Organism: Algibacter luteus HNIBRBA226, genome GCF_030344935.1 (Bacteroidota); 2 of 3 orthologous groups of one pathway present.

- ThrB, Homoserine kinase (COG0083; EC 2.7.1.39): O5O44_RS09135 (WP_289194073.1, 307 aa)
- ThrC, Threonine synthase (COG0498; EC 4.2.3.1): O5O44_RS09130 (WP_289194071.1, 430 aa)
Not found in this genome: SrkA (COG2334)

Pathway or system: Threonine biosynthesis.
